# RNA processing > pre-mRNA splicing > spliceosome-associated non-snRNP MOS4-associated complex (MAC) > associated components > component CRN/MAC10

Organism: Prasinoderma coloniale
Source: MapMan bin assignment (PLAZA 5.0)

Genes assigned to this bin (1):
- PRCOL_00003861

Identifier: 16.2.5.2.6
Parent bin: RNA processing > pre-mRNA splicing > spliceosome-associated non-snRNP MOS4-associated complex (MAC) > associated components
